Pathway: Homologous recombination - Idiomarina piscisalsi
KEGG pathway ipi03440
Organism: Idiomarina piscisalsi (Prokaryotes > Bacteria > other Gammaproteobacteria > Idiomarina)
Genes are placed on KEGG's reference pathway by orthology. The organism may not use every step.
Class: Genetic Information Processing > Replication and repair

Genes:
  recJ (CEW91_07455): single-stranded-DNA-specific exonuclease RecJ [K07462; EC 3.1.-.-]
  CEW91_10875: single-stranded DNA-binding protein [K03111]
  CEW91_12265: DNA replication/repair protein RecF [K03629]
  recO (CEW91_07370): DNA repair protein RecO [K03584]
  CEW91_03875: recombination protein RecR [K06187]
  recA (CEW91_07170): recombinase RecA [K03553]
  CEW91_12155: DNA polymerase I [K02335; EC 2.7.7.7]
  CEW91_08840: Holliday junction branch migration protein RuvA [K03550]
  CEW91_08835: Holliday junction branch migration DNA helicase RuvB [K03551; EC 5.6.2.4]
  CEW91_08845: crossover junction endodeoxyribonuclease RuvC [K01159; EC 3.1.21.10]
  CEW91_01210: ATP-dependent DNA helicase RecG [K03655; EC 5.6.2.4]
  recB (CEW91_00465): exodeoxyribonuclease V subunit beta [K03582; EC 3.1.11.5]
  recC (CEW91_00460): exodeoxyribonuclease V subunit gamma [K03583; EC 3.1.11.5]
  recD (CEW91_00470): exodeoxyribonuclease V subunit alpha [K03581; EC 3.1.11.5]
  CEW91_04620: DNA polymerase III subunit alpha [K02337; EC 2.7.7.7]
  CEW91_12270: DNA polymerase III subunit beta [K02338; EC 2.7.7.7]
  CEW91_03865: DNA polymerase III subunit gamma/tau [K02343; EC 2.7.7.7]
  holA (CEW91_08110): DNA polymerase III subunit delta [K02340; EC 2.7.7.7]
  CEW91_06045: DNA polymerase III subunit delta' [K02341; EC 2.7.7.7]
  CEW91_04590: DNA polymerase III subunit epsilon [K02342; EC 2.7.7.7]
  CEW91_05660: DNA polymerase III subunit epsilon [K02342; EC 2.7.7.7]
  CEW91_09330: DNA polymerase III subunit epsilon [K02342; EC 2.7.7.7]
  CEW91_03285: DNA polymerase III subunit chi [K02339; EC 2.7.7.7]
  CEW91_00755: primosomal protein N' [K04066; EC 5.6.2.4]
  priB (CEW91_03380): primosomal replication protein N [K02686]
  CEW91_03820: primosomal replication protein C [K04067]
